# One carbon pool by folate - Acetivibrio thermocellus ATCC 27405
KEGG pathway cth00670
Organism: Acetivibrio thermocellus ATCC 27405 (Prokaryotes > Bacteria > Clostridia > Acetivibrio)
Projected from a reference pathway through KEGG orthologs, so not all of it need apply to this organism.
Class: Metabolism > Metabolism of cofactors and vitamins

C1-unit interconversion, prokaryotes (module M00140, complete in this genome)
Step 1: Tetrahydrofolate <=> 5,10-Methylenetetrahydrofolate. 5,10-Methylenetetrahydrofolate + Glycine + H2O <=> Tetrahydrofolate + L-Serine (R00945, EC 2.1.2.1). Catalysed by glycine hydroxymethyltransferase: Cthe_1058.
Step 2: 5,10-Methylenetetrahydrofolate <=> 5,10-Methenyltetrahydrofolate. 5,10-Methylenetetrahydrofolate + NADP+ <=> 5,10-Methenyltetrahydrofolate + NADPH (R01220, EC 1.5.1.5). Catalysed by methylenetetrahydrofolate dehydrogenase (NADP+) / methenyltetrahydrofolate cyclohydrolase: Cthe_1093.
Step 3: 5,10-Methenyltetrahydrofolate <=> 10-Formyltetrahydrofolate. 5,10-Methenyltetrahydrofolate + H2O <=> 10-Formyltetrahydrofolate + H+ (R01655, EC 3.5.4.9). Catalysed by methylenetetrahydrofolate dehydrogenase (NADP+) / methenyltetrahydrofolate cyclohydrolase: Cthe_1093.
Step 4: 10-Formyltetrahydrofolate <=> Tetrahydrofolate. Tetrahydrofolate + Formate + ATP <=> ADP + Orthophosphate + 10-Formyltetrahydrofolate (R00943, EC 6.3.4.3). Catalysed by formate--tetrahydrofolate ligase: Cthe_2399.

Methionine degradation (module M00035, partly present)
Step 1: L-Methionine => S-Adenosyl-L-methionine. Orthophosphate + Diphosphate + S-Adenosyl-L-methionine <=> ATP + L-Methionine + H2O (R00177, EC 2.5.1.6). Catalysed by S-adenosylmethionine synthetase: Cthe_2251.
Step 2: S-Adenosyl-L-methionine => S-Adenosyl-L-homocysteine. S-Adenosyl-L-methionine + DNA cytosine <=> S-Adenosyl-L-homocysteine + 5-Methylcytosine in DNA (R04858, EC 2.1.1.37). Catalysed by DNA (cytosine-5)-methyltransferase 1: Cthe_1728, Cthe_1749, Cthe_2320.
Step 3: S-Adenosyl-L-homocysteine => L-Homocysteine. S-Adenosyl-L-homocysteine + H2O <=> Adenosine + L-Homocysteine (R00192, EC 3.13.2.1). Catalysed by adenosylhomocysteinase: Cthe_1200.
Step 4: L-Serine + L-Homocysteine => L-Cystathionine. Reaction R01290. No gene is listed for this step.

Further reactions
  5-Methyltetrahydrofolate <=> Tetrahydrofolate. 5-Methyltetrahydrofolate + L-Homocysteine <=> Tetrahydrofolate + L-Methionine (R00946, EC 2.1.1.13). Catalysed by 5-methyltetrahydrofolate--homocysteine methyltransferase: Cthe_0645.
  5,10-Methylenetetrahydrofolate <=> Dihydrofolate. dUMP + 5,10-Methylenetetrahydrofolate <=> Dihydrofolate + dTMP (R02101, EC 2.1.1.45). Catalysed by thymidylate synthase: Cthe_1227.
  Dihydrofolate <=> Tetrahydrofolate. Tetrahydrofolate + NAD+ <=> Dihydrofolate + NADH + H+ (R00936, EC 1.5.1.3). Catalysed by dihydrofolate reductase: Cthe_1226.
  Dihydrofolate <=> Tetrahydrofolate. Tetrahydrofolate + NADP+ <=> Dihydrofolate + NADPH + H+ (R00939, EC 1.5.1.3). Catalysed by dihydrofolate reductase: Cthe_1226.
  5,10-Methylenetetrahydrofolate => 5-Methyltetrahydrofolate. 5-Methyltetrahydrofolate + NAD+ <=> 5,10-Methylenetetrahydrofolate + NADH + H+ (R07168, EC 1.5.1.54). Catalysed by methylenetetrahydrofolate reductase (NADH): Cthe_0099.
  Folinic acid => 5,10-Methenyltetrahydrofolate. ATP + Folinic acid + H+ <=> ADP + Orthophosphate + 5,10-Methenyltetrahydrofolate (R02301, EC 6.3.3.2). Catalysed by 5-formyltetrahydrofolate cyclo-ligase: Cthe_1295.
  5,10-Methenyltetrahydrofolate => Tetrahydrofolate. 5'-Phosphoribosylglycinamide + 5,10-Methenyltetrahydrofolate + H2O <=> 5'-Phosphoribosyl-N-formylglycinamide + Tetrahydrofolate (R04326, EC 2.1.2.2). Catalysed by phosphoribosylglycinamide formyltransferase 1: Cthe_1247.
  10-Formyltetrahydrofolate <=> Tetrahydrofolate. 10-Formyltetrahydrofolate + 5'-Phosphoribosylglycinamide <=> Tetrahydrofolate + 5'-Phosphoribosyl-N-formylglycinamide (R04325, EC 2.1.2.2). Catalysed by phosphoribosylglycinamide formyltransferase 1: Cthe_1247.
  10-Formyltetrahydrofolate <=> Tetrahydrofolate. 10-Formyltetrahydrofolate + 1-(5'-Phosphoribosyl)-5-amino-4-imidazolecarboxamide <=> Tetrahydrofolate + 1-(5'-Phosphoribosyl)-5-formamido-4-imidazolecarboxamide (R04560, EC 2.1.2.3). Catalysed by phosphoribosylaminoimidazolecarboxamide formyltransferase / IMP cyclohydrolase: Cthe_1246.
  Folate => Tetrahydrofolate. Tetrahydrofolate + 2 NAD+ <=> Folate + 2 NADH + 2 H+ (R00937, EC 1.5.1.3). Catalysed by dihydrofolate reductase: Cthe_1226.
  Folate => Tetrahydrofolate. Tetrahydrofolate + 2 NADP+ <=> Folate + 2 NADPH + 2 H+ (R00940, EC 1.5.1.3). Catalysed by dihydrofolate reductase: Cthe_1226.
  Folate <=> Dihydrofolate. Dihydrofolate + NAD+ <=> Folate + NADH + H+ (R02235, EC 1.5.1.3). Catalysed by dihydrofolate reductase: Cthe_1226.
  Folate <=> Dihydrofolate. Dihydrofolate + NADP+ <=> Folate + NADPH + H+ (R02236, EC 1.5.1.3). Catalysed by dihydrofolate reductase: Cthe_1226.

Modules complete in this genome
  C1-unit interconversion, prokaryotes (M00140)
